Dimethylallyl diphosphate biosynthesis in Brachyspira pilosicoli 95/1000

Class: Isoprenoid biosynthesis. Proteins placed by automatic annotation (unreviewed entries).

Sub-pathway: dimethylallyl diphosphate from (2E)-4-hydroxy-3-methylbutenyl diphosphate
Step 1 of 1: 4-hydroxy-3-methylbut-2-enyl diphosphate reductase (EC 1.17.7.4). Genes: ispH (BP951000_0270, D8IAU6)
  dimethylallyl diphosphate + 2 oxidized [2Fe-2S]-[ferredoxin] + H2O = (2E)-4-hydroxy-3-methylbut-2-enyl diphosphate + 2 reduced [2Fe-2S]-[ferredoxin] + 2 H(+) [RHEA:24825]
  isopentenyl diphosphate + 2 oxidized [2Fe-2S]-[ferredoxin] + H2O = (2E)-4-hydroxy-3-methylbut-2-enyl diphosphate + 2 reduced [2Fe-2S]-[ferredoxin] + 2 H(+) [RHEA:24488]
